Lysine metabolism in Halomonas cupida DSM 4740
Subsystem of EMBL GEMs Halomonas cupida DSM 4740, a genome-scale metabolic model of Halomonas cupida DSM 4740. It holds 16 reactions and 12 genes.
The model file names no subsystems; reactions are grouped by the subsystem or pathway that their identifiers have in BiGG, VMH, KEGG or MetaCyc, so a group may be only a fragment of its pathway.

- L-Lysine + O2 => CO2 + H+ + H2O + 5-Aminopentanamide in the cytosol. Lysine oxygenase (EC 1.13.12.2), no gene assigned.
- H2O + 5-Aminopentanamide => 5-Aminopentanoate + Ammonia in the cytosol. APENTAMAH (EC 3.5.1.30), encoded by WP_073436439.1.
- 2-Oxoglutarate + 5-Aminopentanoate <=> L-Glutamate + 5-Oxopentanoate in the cytosol. 5-aminopentanoate:2-oxoglutarate aminotransferase (EC 2.6.1.48), encoded by WP_073432993.1.
- L-Glutamate + 2 Oxoadipate <=> 2-Oxoglutarate + L 2 Aminoadipate in the cytosol. 2 aminoadipate transaminase (EC 2.6.1.39), no gene assigned.
- H2O + Nicotinamide adenine dinucleotide + 5-Oxopentanoate => 2 H+ + Nicotinamide adenine dinucleotide - reduced + Glutarate in the cytosol. Glutarate-semialdehyde:NAD+ oxidoreductase (EC 1.2.1.20), encoded by WP_073433190.1 or WP_073434008.1 or WP_073434098.1.
- ATP + Coenzyme A + Glutarate => ADP + Phosphate + Glutaryl-CoA in the cytosol. Glutaryl-CoA synthetase (EC 6.2.1.6), encoded by WP_073437157.1.
- Flavin adenine dinucleotide oxidized + H+ + Glutaryl-CoA => Crotonoyl-CoA + CO2 + Flavin adenine dinucleotide reduced in the cytosol. Glutaryl-CoA dehydrogenase (citosol) (EC 1.3.99.7), encoded by WP_073437279.1.
- L-Lysine <=> D-Lysine in the cytosol. Lysine racemase (EC 5.1.1.9), no gene assigned.
- Pyruvate + D-Lysine <=> D-Alanine + 6-Amino-2-oxohexanoate in the cytosol. D Lysinepyruvate aminotransferase, no gene assigned.
- 6-Amino-2-oxohexanoate <=> H2O + Delta1-Piperideine-2-carboxylate in the cytosol. PPD2CSPp spontaneous cyclization reaction, no gene assigned.
- H+ + Nicotinamide adenine dinucleotide phosphate - reduced + Delta1-Piperideine-2-carboxylate => Nicotinamide adenine dinucleotide phosphate + L-Pipecolate in the cytosol. L PipecolateNADP 2 oxidoreductase (EC 1.5.1.21), encoded by WP_073433041.1.
- O2 + L-Pipecolate => H+ + Hydrogen peroxide + 2,3,4,5-Tetrahydropyridine-2-carboxylate in the cytosol. L Pipecolateoxygen 1 6 oxidoreductase (EC 1.5.3.7), encoded by WP_084541632.1.
- H+ + H2O + 2,3,4,5-Tetrahydropyridine-2-carboxylate <=> L 2 Aminoadipate 6 semialdehyde in the cytosol. AAPSAS (EC 1.2.1.31, 1.4.1.18), no gene assigned.
- H2O + Nicotinamide adenine dinucleotide + L 2 Aminoadipate 6 semialdehyde => 2 H+ + Nicotinamide adenine dinucleotide - reduced + L 2 Aminoadipate in the cytosol. L-aminoadipate-semialdehyde dehydrogenase (NADH) (EC 1.2.1.31), encoded by WP_073433070.1.
- H+ + 2 Oxoadipate + Lipoamide => CO2 + S-Glutaryldihydrolipoamide in the cytosol. 2 Oxoadipatelipoamde 2 oxidoreductase decarboxylating and acceptor succinylating (EC 1.2.4.2), encoded by WP_073437159.1.
- Coenzyme A + S-Glutaryldihydrolipoamide => Dihydrolipoamide + Glutaryl-CoA in the cytosol. Glutaryl CoAdihydrolipoamide S succinyltransferase (EC 2.3.1.61), encoded by WP_073437196.1.

Genes: WP_073433041.1, WP_073433070.1, WP_073436439.1, WP_073432993.1, WP_073437157.1, WP_073437196.1, WP_073437279.1, WP_084541632.1, WP_073437159.1, WP_073433190.1, WP_073434008.1, WP_073434098.1